Organism: Pestalotiopsis fici W106-1. Proteins placed by automatic annotation (unreviewed entries).

Sub-pathway: acetoacetyl-CoA from succinyl-CoA
Step 1 of 1: 3-oxoacid CoA-transferase (EC 2.8.3.5). Genes: PFICI_12821 (W3WRV8), PFICI_03545 (W3XHL1)
  a 3-oxo acid + succinyl-CoA = a 3-oxoacyl-CoA + succinate [RHEA:24564]

Pathway: succinyl-CoA degradation (ketone metabolism) in Pestalotiopsis fici W106-1.
